MapMan bin: Phytohormone action > gibberellin > biosynthesis
Species: Punica granatum
Database: MapMan bin assignment (PLAZA 5.0)
Identifier: 11.6.1
Parent bin: Phytohormone action > gibberellin
Child terms with annotated genes: Phytohormone action > gibberellin > biosynthesis > ent-copalyl diphosphate synthase (1); Phytohormone action > gibberellin > biosynthesis > ent-kaurene synthase (1); Phytohormone action > gibberellin > biosynthesis > ent-kaurene oxidase (2); Phytohormone action > gibberellin > biosynthesis > ent-kaurenoic acid oxidase (1); Phytohormone action > gibberellin > biosynthesis > gibberellin 20-oxidase (6); Phytohormone action > gibberellin > biosynthesis > gibberellin 3-oxidase (5)

Phytohormone action > gibberellin > biosynthesis > ent-copalyl diphosphate synthase (1):
- PGR119G1085

Phytohormone action > gibberellin > biosynthesis > ent-kaurene synthase (1):
PGR044G1637

Phytohormone action > gibberellin > biosynthesis > ent-kaurene oxidase (2):
- PGR083G2680
- PGR031G1284

Phytohormone action > gibberellin > biosynthesis > ent-kaurenoic acid oxidase (1):
PGR031G3781

Phytohormone action > gibberellin > biosynthesis > gibberellin 20-oxidase (6):
- PGR031G3413
- PGR042G2148
- PGR042G2835
- PGR042G3194
- PGR102G2974
- PGR142G0354

Phytohormone action > gibberellin > biosynthesis > gibberellin 3-oxidase (5):
PGR044G0885, PGR102G2021, PGR044G0641, PGR044G0945, PGR004G0673
